# Cell cycle organisation > organellar DNA replication > DNA recombination > recombination mediator (Whirly)

Organism: Pisum sativum
Source: MapMan bin assignment (PLAZA 5.0)

Genes assigned to this bin (3):
- Psat0s5587g0040
- Psat2g124480
- Psat4g130960

Identifier: 13.5.7.1
Parent bin: Cell cycle organisation > organellar DNA replication > DNA recombination
